Organism: Ornithinimicrobium ciconiae. Proteins placed by automatic annotation (unreviewed entries).

Other members. Genes: efp (FNH13_11670, A0A516GBK1)

Pathway: polypeptide chain elongation (protein biosynthesis) in Ornithinimicrobium ciconiae.
